Protein homeostasis > ubiquitin-proteasome system > membrane-associated protein degradation > ER-associated protein degradation (ERAD) > HRD1 E3 ubiquitin ligase complex
Brassica napus, MapMan bin assignment (PLAZA 5.0)

Identifier: 19.2.4.2.1
Parent bin: Protein homeostasis > ubiquitin-proteasome system > membrane-associated protein degradation > ER-associated protein degradation (ERAD)
Child terms with annotated genes: Protein homeostasis > ubiquitin-proteasome system > membrane-associated protein degradation > ER-associated protein degradation (ERAD) > HRD1 E3 ubiquitin ligase complex > E3 ubiquitin ligase component HRD1 (4); Protein homeostasis > ubiquitin-proteasome system > membrane-associated protein degradation > ER-associated protein degradation (ERAD) > HRD1 E3 ubiquitin ligase complex > E2 ubiquitin-conjugating component Ubc7/13/14 (10); Protein homeostasis > ubiquitin-proteasome system > membrane-associated protein degradation > ER-associated protein degradation (ERAD) > HRD1 E3 ubiquitin ligase complex > adaptor protein component HRD3 (4); Protein homeostasis > ubiquitin-proteasome system > membrane-associated protein degradation > ER-associated protein degradation (ERAD) > HRD1 E3 ubiquitin ligase complex > substrate recruitment component OS9 (3); Protein homeostasis > ubiquitin-proteasome system > membrane-associated protein degradation > ER-associated protein degradation (ERAD) > HRD1 E3 ubiquitin ligase complex > associated plant-specific component EBS7 (6); Protein homeostasis > ubiquitin-proteasome system > membrane-associated protein degradation > ER-associated protein degradation (ERAD) > HRD1 E3 ubiquitin ligase complex > associated plant-specific component PAWH (6)

Protein homeostasis > ubiquitin-proteasome system > membrane-associated protein degradation > ER-associated protein degradation (ERAD) > HRD1 E3 ubiquitin ligase complex > E3 ubiquitin ligase component HRD1 (4):
A01p38010, A02p12990, C02p21110, C01p48220

Protein homeostasis > ubiquitin-proteasome system > membrane-associated protein degradation > ER-associated protein degradation (ERAD) > HRD1 E3 ubiquitin ligase complex > E2 ubiquitin-conjugating component Ubc7/13/14 (10):
- A02p07210
- A04p04560
- A07p22460
- A09p48300
- A10p16500
- C02p12590
- C04p37000
- C06p22660
- C08p30600
- C09p51580

Protein homeostasis > ubiquitin-proteasome system > membrane-associated protein degradation > ER-associated protein degradation (ERAD) > HRD1 E3 ubiquitin ligase complex > adaptor protein component HRD3 (4):
C02p31190, C02p31200, A06p14270, C05p16530

Protein homeostasis > ubiquitin-proteasome system > membrane-associated protein degradation > ER-associated protein degradation (ERAD) > HRD1 E3 ubiquitin ligase complex > substrate recruitment component OS9 (3):
A05p11950, C03p21960, C04p15500

Protein homeostasis > ubiquitin-proteasome system > membrane-associated protein degradation > ER-associated protein degradation (ERAD) > HRD1 E3 ubiquitin ligase complex > associated plant-specific component EBS7 (6):
C03p88970 A03p59350 A01p08140 C01p09110 C07p57380 A08p19470

Protein homeostasis > ubiquitin-proteasome system > membrane-associated protein degradation > ER-associated protein degradation (ERAD) > HRD1 E3 ubiquitin ligase complex > associated plant-specific component PAWH (6):
- A02p31280
- A01p19930
- A01p19950
- C02p48650
- C07p31040
- C01p25030
